Glycolysis in Treponema berlinense

Class: Carbohydrate degradation. Proteins placed by automatic annotation (unreviewed entries).

Sub-pathway: D-glyceraldehyde 3-phosphate and glycerone phosphate from D-glucose
Step 1 of 4: hexokinase (EC 2.7.1.1). Genes: SAMN02745152_00530 (A0A1T4LGZ1)
  D-fructose + ATP = D-fructose 6-phosphate + ADP + H(+) [RHEA:16125]
Step 2 of 4: glucose-6-phosphate isomerase (EC 5.3.1.9). Genes: pgi (SAMN02745152_00641, A0A1T4LQH2)
  alpha-D-glucose 6-phosphate = beta-D-fructose 6-phosphate [RHEA:11816]
Step 3 of 4: diphosphate--fructose-6-phosphate 1-phosphotransferase (EC 2.7.1.90). Genes: pfp (SAMN02745152_01887, A0A1T4Q8U4)
  beta-D-fructose 6-phosphate + diphosphate = beta-D-fructose 1,6-bisphosphate + phosphate + H(+) [RHEA:13613]
Step 3 of 4: 6-phosphofructokinase (EC 2.7.1.11); diphosphate--fructose-6-phosphate 1-phosphotransferase (EC 2.7.1.90). Genes: pfkA (SAMN02745152_01546, A0A1T4PF83)
  beta-D-fructose 6-phosphate + ATP = beta-D-fructose 1,6-bisphosphate + ADP + H(+) [RHEA:16109]
  beta-D-fructose 6-phosphate + diphosphate = beta-D-fructose 1,6-bisphosphate + phosphate + H(+) [RHEA:13613]

Sub-pathway: D-glyceraldehyde 3-phosphate from glycerone phosphate
Step 1 of 1: triose-phosphate isomerase (EC 5.3.1.1). Genes: tpiA (SAMN02745152_00429, A0A1T4L8I6)
  D-glyceraldehyde 3-phosphate = dihydroxyacetone phosphate [RHEA:18585]

Sub-pathway: pyruvate from D-glyceraldehyde 3-phosphate
Step 2 of 5: phosphoglycerate kinase (EC 2.7.2.3). Genes: pgk (SAMN02745152_00428, A0A1T4L8U5)
  (2R)-3-phosphoglycerate + ATP = (2R)-3-phospho-glyceroyl phosphate + ADP [RHEA:14801]
Step 3 of 5: phosphoglycerate mutase (2,3-diphosphoglycerate-dependent) (EC 5.4.2.11); phosphoglycerate mutase (2,3-diphosphoglycerate-independent) (EC 5.4.2.12). Genes: SAMN02745152_00304 (A0A1T4KTD6)
  (2R)-2-phosphoglycerate = (2R)-3-phosphoglycerate [RHEA:15901]
Step 5 of 5: pyruvate kinase (EC 2.7.1.40). Genes: SAMN02745152_01705 (A0A1T4PTQ1)
  pyruvate + ATP = phosphoenolpyruvate + ADP + H(+) [RHEA:18157]
